Multi-process regulation > phosphatidylinositol and inositol phosphate system > biosynthesis > inositol phosphate kinase activities > inositol trisphosphate kinase (ITPK4)
Cucumis sativus, MapMan bin assignment (MapMan store resource 536)

Identifier: 27.6.1.5.4
Parent bin: Multi-process regulation > phosphatidylinositol and inositol phosphate system > biosynthesis > inositol phosphate kinase activities

Genes assigned to this bin (1):
- csav3_7g007200
